# Penicillin and cephalosporin biosynthesis - Actinoplanes friuliensis
KEGG pathway afs00311
Organism: Actinoplanes friuliensis (Prokaryotes > Bacteria > Actinomycetota > Actinoplanes)
Genes are placed on KEGG's reference pathway by orthology. The organism may not use every step.
Class: Metabolism > Biosynthesis of other secondary metabolites

Penicillins (Penams) and cephalosporins (cephems) are beta-lactam antibiotics containing 6-aminopenicillanate (6-APA) and 7-aminocephalosporanate (7-ACA) nuclei, respectively. 6-APA and 7-ACA are key intermediates for a variety of semisynthetic penicillin and cephalosporin derivatives. Penicillins are produced only by fungi, while cephalosporins (including cephamycins) are produced by fungi and bacteria. Both antibiotics are synthesized from L-2-aminoadipate, L-cysteine and L-valine through a common pathway. It starts with the condensation of these three amino acids by the non-ribosomal peptide synthetase to form the tripeptide delta-(L-2-aminoadipyl)-L-cysteinyl-D-valine (ACV). The linear ACV tripeptide is then converted to bicyclic isopenicillin N by isopenicillin N synthase, in which the beta-lactam ring is formed. Isopenicillin N is the branch point of penicillin and cephalosporin pathways.

## Reactions
Isopenicillin N <=> Penicillin N (R04147, EC 5.1.1.17). Catalysed by isopenicillin-N epimerase: AFR_36275.
Cephalosporin C => (7R)-7-(5-Carboxy-5-oxopentanoyl)aminocephalosporinate. Cephalosporin C + H2O + Oxygen <=> (7R)-7-(5-Carboxy-5-oxopentanoyl)aminocephalosporinate + Ammonia + Hydrogen peroxide (R07400, EC 1.4.3.3). Catalysed by D-amino-acid oxidase: AFR_24570.
Penicillin => Penicilloic acid. Penicillin + H2O <=> Penicilloic acid (R06363, EC 3.5.2.6). Catalysed by beta-lactamase class A: AFR_14745, AFR_14735, AFR_30375.
